Galactose metabolism - Gloeobacter morelensis
KEGG pathway gml00052
Organism: Gloeobacter morelensis (Prokaryotes > Bacteria > Cyanobacteriota > Gloeobacter)
Genes are placed on KEGG's reference pathway by orthology. The organism may not use every step.
Class: Metabolism > Carbohydrate metabolism

[Reactions]
- UDP-alpha-D-galactose <=> UDP-glucose. UDP-glucose <=> UDP-alpha-D-galactose (R00291, EC 5.1.3.2). Catalysed by UDP-glucose 4-epimerase: galE (ISF26_03185).
- D-Tagatose 1,6-bisphosphate <=> Glycerone phosphate + D-Glyceraldehyde 3-phosphate (R01069, EC 4.1.2.40). Catalysed by tagatose 1,6-diphosphate aldolase GatY/KbaY: ISF26_22875.
- alpha-D-Glucose <=> alpha-D-Glucose 6-phosphate. ATP + alpha-D-Glucose <=> ADP + alpha-D-Glucose 6-phosphate (R01786, EC 2.7.1.2). Catalysed by glucokinase: glk (ISF26_01340); glucokinase: ISF26_02900.
- Sucrose => D-Glucose + D-Fructose. Sucrose + H2O <=> D-Fructose + D-Glucose (R00801, EC 3.2.1.20). Catalysed by alpha-glucosidase: ISF26_04695, ISF26_06210.
- D-Glucose 1-phosphate <=> alpha-D-Glucose 6-phosphate (R00959, EC 5.4.2.2). Catalysed by phosphoglucomutase: ISF26_08835.
